EMBL GEMs Pedobacter cryoconitis PAMC 27485: NAD Metabolism
Organism: Pedobacter cryoconitis PAMC 27485
6 reactions and 5 genes.
The model file names no subsystems; reactions are grouped by the subsystem or pathway that their identifiers have in BiGG, VMH, KEGG or MetaCyc, so a group may be only a fragment of its pathway.

1. Nicotinate-mononucleotide adenylyltransferase, EC 6.3.5.1
   ATP + Deamino-NAD+ + L-Glutamine + H2O -> AMP + L-Glutamate + H+ + NAD+ + Diphosphate  (cytosol)
   Genes: WP_068403838.1

2. Nicotinamide ribonucleotide phosphohydrolase, EC 3.1.3.5
   H2O + NMN -> Phosphate + N Ribosylnicotinamide C11H15N2O5  (cytosol)
   Genes: WP_068398190.1 or WP_068406313.1 or WP_084359135.1

3. Purine nucleoside phosphorylase, EC 2.4.2.1
   Phosphate + N Ribosylnicotinamide C11H15N2O5 <-> H+ + Nicotinamide + Alpha-D-Ribose 1-phosphate  (cytosol)
   Genes: WP_068403444.1

4. Nucleotide phosphatase, EC 2.4.2.1
   H+ + Nicotinate + Alpha-D-Ribose 1-phosphate -> Phosphate + Nicotinate D-ribonucleoside  (cytosol)
   Genes: WP_068403444.1

5. Nicotinate D-ribonucleotide synthase (ATP), EC 2.7.1.173
   ATP + Nicotinate D-ribonucleoside -> ADP + H+ + Nicotinate D-ribonucleotide  (cytosol)
   Genes: WP_068398190.1 or WP_084359135.1

6. 5'-nucleotidase, EC 3.1.3.5
   H2O + Nicotinate D-ribonucleotide -> Phosphate + Nicotinate D-ribonucleoside  (cytosol)
   Genes: WP_068398190.1 or WP_068406313.1